# Peroxisome - Anopheles funestus (African malaria mosquito)
KEGG pathway afun04146
Organism: Anopheles funestus (African malaria mosquito) (Eukaryotes > Animals > Insects > Diptera)
Derived from the reference map by orthology, which does not show that the pathway is active here.
Class: Cellular Processes > Transport and catabolism

## Interactions and regulation (reference wiring, genes placed by orthology)
Key: -> activation, -| inhibition, => induced expression, =| repressed expression, --- binding, -+- dissociation, ..> indirect effect, -/- lost interaction, ... state change.
Pex1 is linked to Pex6 (relation type not given)
Pex7 is linked to Pex5 (relation type not given)
Pex5 is linked to Pex14 (relation type not given)
Pex13 is linked to Pex14 (relation type not given)

## Genes
Pex16 (125765814): peroxisomal membrane protein PEX16 [K13335]
Pex3 (125765090): peroxisomal biogenesis factor 3 [K13336]
Pex19 (125760613): peroxisomal biogenesis factor 19 [K13337]
Pmp70 (125771430): ATP-binding cassette sub-family D member 3 [K05677; EC 7.6.2.4]
Pex1 (125768459): peroxisome biogenesis factor 1 [K13338; EC 3.6.4.-]
Pex6 (125774836): peroxisome assembly factor 2 [K13339; EC 3.6.4.-]
Pex7 (125768801): peroxisomal targeting signal 2 receptor [K13341]
Pex5 (125768854): peroxisomal targeting signal 1 receptor [K13342]
Pex14 (125767909): peroxisomal membrane protein PEX14 isoform X1 [K13343]
Pex13 (125761647): probable peroxisomal membrane protein PEX13 [K13344]
Pex12 (125769657): peroxisome assembly protein 12 [K13345]
Pex10 (125773342): peroxisome biogenesis factor 10 [K13346; EC 2.3.2.27]
Pex2 (125769033): peroxisome biogenesis factor 2 [K06664; EC 2.3.2.27, 2.3.2.36]
125771493: PXMP2/4 family protein 3 [K13347]
125761650: mpv17-like protein [K13348]
125763124: mpv17-like protein 2 [K13348]
Mpv17 (125765242): protein Mpv17 [K13348]
125771832: mpv17-like protein 2 [K13348]
125765166: mpv17-like protein [K13349]
125771834: mpv17-like protein [K13349]
Pex11ab (125763850): peroxisomal membrane protein 11A [K13352]
125760477: peroxisomal membrane protein 11C-like [K13353]
PMP34 (125771486): peroxisomal membrane protein PMP34 [K13354]
Hacl (125771062): 2-hydroxyacyl-CoA lyase 1 [K12261; EC 4.1.2.63]
Amacr (125763955): alpha-methylacyl-CoA racemase [K01796; EC 5.1.99.4]
125766203: peroxisomal acyl-coenzyme A oxidase 3 [K00232; EC 1.3.3.6]
Acox3 (125766228): peroxisomal acyl-coenzyme A oxidase 3 isoform X1 [K00232; EC 1.3.3.6]
125767963: probable peroxisomal acyl-coenzyme A oxidase 1 [K00232; EC 1.3.3.6]
125767964: probable peroxisomal acyl-coenzyme A oxidase 1 [K00232; EC 1.3.3.6]
125770015: peroxisomal acyl-coenzyme A oxidase 3-like isoform X1 [K00232; EC 1.3.3.6]
125762296: peroxisomal multifunctional enzyme type 2-like isoform X1 [K12405; EC 1.1.1.-, 4.2.1.107, 4.2.1.119]
ScpX (125762826): sterol carrier protein 2 [K08764; EC 2.3.1.176]
125765268: delta(3,5)-Delta(2,4)-dienoyl-CoA isomerase, mitochondrial [K12663; EC 5.3.3.21]
ABCD (125764162): ATP-binding cassette sub-family D member [K05676; EC 7.6.2.4]
Acsl (125766473): fatty acid CoA ligase Acsl3 isoform X1 [K01897; EC 6.2.1.3]
125770056: long-chain-fatty-acid--CoA ligase 1 isoform X1 [K01897; EC 6.2.1.3]
Dci (125767689): enoyl-CoA delta isomerase 2 [K13239; EC 5.3.3.8]
125766142: acyl-coenzyme A diphosphatase NUDT19-like [K13355; EC 3.6.1.77]
125766143: acyl-coenzyme A diphosphatase NUDT19-like [K13355; EC 3.6.1.77]
125766144: acyl-coenzyme A diphosphatase NUDT19-like [K13355; EC 3.6.1.77]
125762662: carnitine O-acetyltransferase-like [K00624; EC 2.3.1.7]
125762055: peroxisomal carnitine O-octanoyltransferase [K05940; EC 2.3.1.137]
Dhap-at (125760894): dihydroxyacetone phosphate acyltransferase [K00649; EC 2.3.1.42]
Agps (125760793): alkyldihydroxyacetonephosphate synthase [K00803; EC 2.5.1.26]
125761228: fatty acyl-CoA reductase 1-like [K13356; EC 1.2.1.84]
125763252: putative fatty acyl-CoA reductase CG8306 [K13356; EC 1.2.1.84]
125765794: putative fatty acyl-CoA reductase CG5065 [K13356; EC 1.2.1.84]
125766480: putative fatty acyl-CoA reductase CG5065 [K13356; EC 1.2.1.84]
125767024: fatty acyl-CoA reductase wat-like [K13356; EC 1.2.1.84]
125767138: fatty acyl-CoA reductase wat-like isoform X1 [K13356; EC 1.2.1.84]
125767143: fatty acyl-CoA reductase wat-like [K13356; EC 1.2.1.84]
125767144: fatty acyl-CoA reductase wat-like [K13356; EC 1.2.1.84]
125768379: fatty acyl-CoA reductase wat [K13356; EC 1.2.1.84]
125768428: putative fatty acyl-CoA reductase CG5065 [K13356; EC 1.2.1.84]
125769536: fatty acyl-CoA reductase wat-like [K13356; EC 1.2.1.84]
125770455: putative fatty acyl-CoA reductase CG5065 [K13356; EC 1.2.1.84]
125770456: fatty acyl-CoA reductase wat-like [K13356; EC 1.2.1.84]
125770476: putative fatty acyl-CoA reductase CG5065 [K13356; EC 1.2.1.84]
125770817: fatty acyl-CoA reductase wat-like [K13356; EC 1.2.1.84]
125772300: putative fatty acyl-CoA reductase CG5065 [K13356; EC 1.2.1.84]
125764517: mevalonate kinase [K00869; EC 2.7.1.36]
125766150: probable phosphomevalonate kinase [K13273; EC 2.7.4.2]
Agxt (125761676): alanine--glyoxylate aminotransferase [K00830; EC 2.6.1.44, 2.6.1.45, 2.6.1.51]
125768297: 3-hydroxykynurenine transaminase isoform X1 [K00830; EC 2.6.1.44, 2.6.1.45, 2.6.1.51]
125765853: D-aspartate oxidase-like [K00273; EC 1.4.3.3]
Daao2 (125775209): D-amino-acid oxidase [K00273; EC 1.4.3.3]
Daao1 (125768890): D-aspartate oxidase [K00272; EC 1.4.3.1]
125763858: isocitrate dehydrogenase [NADP], mitochondrial-like [K00031; EC 1.1.1.42]
Idh (125767662): isocitrate dehydrogenase [NADP] cytoplasmic [K00031; EC 1.1.1.42]
125766300: hydroxymethylglutaryl-CoA lyase, mitochondrial [K01640; EC 4.1.3.4]
Hao (125767957): uncharacterized protein LOC125767957 [K11517; EC 1.1.3.15]
125769967: uncharacterized protein LOC125769967 [K11517; EC 1.1.3.15]
125770957: catalase-like [K03781; EC 1.11.1.6]
Prx5 (125760445): peroxiredoxin-5, mitochondrial [K11187; EC 1.11.1.24]
125767827: superoxide dismutase [Cu-Zn] [K04565; EC 1.15.1.1]
Sod1 (125769153): superoxide dismutase [Cu-Zn] isoform X1 [K04565; EC 1.15.1.1]
Sod3 (125770104): uncharacterized protein LOC125770104 [K04565; EC 1.15.1.1]
Sod2 (125769679): superoxide dismutase [Mn], mitochondrial [K04564; EC 1.15.1.1]
125767362: peroxiredoxin 1 [K13279; EC 1.11.1.24]
ry (125762820): xanthine dehydrogenase [K00106; EC 1.17.1.4, 1.17.3.2]
125762821: xanthine dehydrogenase-like [K00106; EC 1.17.1.4, 1.17.3.2]
125766941: uncharacterized protein LOC125766941 [K00106; EC 1.17.1.4, 1.17.3.2]
125766942: LOW QUALITY PROTEIN: xanthine dehydrogenase/oxidase-like [K00106; EC 1.17.1.4, 1.17.3.2]
125767865: xanthine dehydrogenase/oxidase-like [K00106; EC 1.17.1.4, 1.17.3.2]
125767867: uncharacterized protein LOC125767867 isoform X1 [K00106; EC 1.17.1.4, 1.17.3.2]
125767868: uncharacterized protein LOC125767868 [K00106; EC 1.17.1.4, 1.17.3.2]
125770889: uncharacterized protein LOC125770889 [K00106; EC 1.17.1.4, 1.17.3.2]
125770891: uncharacterized protein LOC125770891 [K00106; EC 1.17.1.4, 1.17.3.2]
Dhrs4 (125767825): dehydrogenase/reductase SDR family member 4 [K11147; EC 1.1.-.-]
